Organism: Secale cereale
Source: MapMan bin assignment (PLAZA 5.0)

Genes assigned to this bin (2):
- GWHGASIY014044
- GWHGASIY010143

MapMan bin: Lipid metabolism > sphingolipid biosynthesis > serine C-palmitoyltransferase regulator (ORM)
Identifier: 5.4.2
Parent bin: Lipid metabolism > sphingolipid biosynthesis
